Organism: Candidatus Melainabacteria bacterium, genome GCA_016699165.1 (Other_Bacteria); 2 of 2 orthologous groups of one pathway present.

- AdhE, Succinate-semialdehyde dehydrogenase (COG1012; EC 1.2.1.16): IPG59_10335 (QQR59854.1, 913 aa), IPG59_18050 (QQR56879.1, 520 aa), IPG59_18435 (QQR56947.1, 489 aa), IPG59_18875 (QQR57029.1, 507 aa), IPG59_19270 (QQR57103.1, 524 aa), IPG59_19665 (QQR57177.1, 511 aa), IPG59_20630 (QQR57355.1, 500 aa)
  (1) succinate semialdehyde + NADP(+) + H2O = succinate + NADPH + 2 H(+). (2) succinate semialdehyde + NAD(+) + H2O = succinate + NADH + 2 H(+)
- PutA, Proline dehydrogenase (COG0506; EC 1.5.5.2): IPG59_16555 (QQR56600.1, 347 aa)
  L-proline + a quinone = (S)-1-pyrroline-5-carboxylate + a quinol + H(+)

Pathway or system: Proline degradation.
